One subsystem of AGORA2 Bacillus firmus DS1, a genome-scale metabolic model of Bacillus firmus DS1, version 2.01: 34 reactions and 44 genes.

reaction | equation | compartment | EC | gene rule | PMID
6-phospho-beta-glucosidase | H2O + Salicin 6-phosphate -> 2-(Hydroxymethyl)phenol + D-Glucose 6-phosphate | cytosol | 3.2.1.86 | g.209412.CDS.2572 | -
alpha-D-Glucose 6-phosphate ketol-isomerase | D-Glucose 6-phosphate <-> beta-D-glucose 6-phosphate | cytosol | 5.3.1.9 | g.209412.CDS.5079 | -
beta-D-Glucose 6-phosphate ketol-isomerase | beta-D-glucose 6-phosphate <-> D-Fructose 6-phosphate | cytosol | 5.3.1.9 | g.209412.CDS.5079 | -
Phosphofructokinase | ATP + D-Fructose 6-phosphate -> ADP + D-Fructose 1,6-bisphosphate + H+ | cytosol | 2.7.1.11 | g.209412.CDS.2114 or (g.209412.CDS.5115 or g.209412.CDS.5244) | -
Fructose-Bisphosphate Aldolase | D-Fructose 1,6-bisphosphate <-> Dihydroxyacetone phosphate + Glyceraldehyde 3-phosphate | cytosol | 4.1.2.13 | g.209412.CDS.969 | -
Triose-Phosphate Isomerase | Dihydroxyacetone phosphate <-> Glyceraldehyde 3-phosphate | cytosol | 5.3.1.1 | g.209412.CDS.1380 | -
Glyceraldehyde-3-Phosphate Dehydrogenase | Glyceraldehyde 3-phosphate + NAD+ + phosphate <-> 3-Phospho-D-glyceroyl phosphate + H+ + NADH | cytosol | 1.2.1.12, 1.2.1.59 | g.209412.CDS.1417 | -
Diphosphoglyceromutase | 3-Phospho-D-glyceroyl phosphate <-> 2,3-bisphosphonato-D-glycerate(5-) + H+ | cytosol | 5.4.2.4 | g.209412.CDS.287 | -
D-Glyceraldehyde-3-phosphate:NADP+ oxidoreductase(phosphorylating) | Glyceraldehyde 3-phosphate + NADP+ + phosphate <-> 3-Phospho-D-glyceroyl phosphate + H+ + NADPH | cytosol | 1.2.1.13, 1.2.1.59 | g.209412.CDS.2052 | -
Phosphoglycerate Kinase | 3-Phospho-D-glycerate + ATP <-> 3-Phospho-D-glyceroyl phosphate + ADP | cytosol | 2.7.2.3 | g.209412.CDS.943 or g.209412.CDS.2236 | -
Fructose-Bisphosphatase | D-Fructose 1,6-bisphosphate + H2O -> D-Fructose 6-phosphate + phosphate | cytosol | 3.1.3.11 | g.209412.CDS.1904 or (g.209412.CDS.2174 or g.209412.CDS.2080) | -
Glucose-6-Phosphate Isomerase | D-Glucose 6-phosphate <-> D-Fructose 6-phosphate | cytosol | 5.3.1.9 | g.209412.CDS.5079 | -
phosphoglucomutase | beta D-Glucose 1-phosphate <-> beta-D-glucose 6-phosphate | cytosol | 5.4.2.2 | g.209412.CDS.5003 or g.209412.CDS.5003 | -
Phosphoglucomutase | D-Glucose 1-phosphate <-> D-Glucose 6-phosphate | cytosol | 5.4.2.2, 5.4.2.5, 5.4.2.8 | g.209412.CDS.5003 | -
Salicin 6 phosphate glucohydrolase | H2O + Salicin 6-phosphate -> 2-(Hydroxymethyl)phenol + beta-D-glucose 6-phosphate | cytosol | 3.2.1.86 | g.209412.CDS.2572 or g.209412.CDS.2572 | -
Arbutin 6-phosphate glucohydrolase | Arbutin 6-phosphate + H2O -> D-Glucose 6-phosphate + Hydroquinone | cytosol | 3.2.1.86 | g.209412.CDS.2572 | -
Arbutin 6-phosphate glucohydrolase | Arbutin 6-phosphate + H2O -> beta-D-glucose 6-phosphate + Hydroquinone | cytosol | 3.2.1.86 | g.209412.CDS.2572 or g.209412.CDS.2572 | -
alcohol dehydrogenase (ethanol) | Ethanol + NAD+ <-> Acetaldehyde + H+ + NADH | cytosol | 1.1.1.1, 1.1.1.71 | (g.209412.CDS.853 or g.209412.CDS.1384 or g.209412.CDS.2827 or g.209412.CDS.2386) or (g.209412.CDS.1384 or g.209412.CDS.853 or g.209412.CDS.2386 or g.209412.CDS.2827) | -
Aldehyde Dehydrogenase (Acetaldehyde, NAD) | Acetaldehyde + H2O + NAD+ -> Acetate + 2 H+ + NADH | cytosol | 1.2.1.3, 1.2.1.5 | g.209412.CDS.3628 or g.209412.CDS.897 or g.209412.CDS.2131 or g.209412.CDS.2941 or g.209412.CDS.2291 | -
Acetyl Coenzyme A Synthetase | Acetate + ATP + CoA -> Acetyl-CoA + AMP + Diphosphate | cytosol | 6.2.1.1 | g.209412.CDS.3323 | -
pyruvate dehydrogenase (dihydrolipoamide) reversible | S-Acetyldihydrolipoamide + CoA <-> Acetyl-CoA + dihydrolipoamide | cytosol | 2.3.1.12 | g.209412.CDS.1821 | -
pyruvate dehydrogenase (dihydrolipoamide dehydrogenase) | dihydrolipoamide + NAD+ -> H+ + lipoamide + NADH | cytosol | 1.8.1.4 | g.209412.CDS.2535 or g.209412.CDS.4483 or (g.209412.CDS.934 or g.209412.CDS.4472) | -
aldehyde dehydrogenase D glyceraldehyde NAD | D-Glyceraldehyde + H2O + NAD+ -> D-glycerate + 2 H+ + NADH | cytosol | - | g.209412.CDS.2291 or g.209412.CDS.2941 or g.209412.CDS.897 or g.209412.CDS.2131 or g.209412.CDS.3628 | -
6-phospho-beta-glucosidase | 6-Phospho-beta-D-glucosyl-(1,4)-D-glucose + H2O -> D-Glucose 6-phosphate + D-glucose | cytosol | 3.2.1.86 | g.209412.CDS.2572 or g.209412.CDS.2572 | -
Hexokinase (D-Glucose:ATP) | ATP + D-glucose -> ADP + D-Glucose 6-phosphate + H+ | cytosol | 2.7.1.1, 2.7.1.2 | g.209412.CDS.3908 | -
Enolase | D-Glycerate 2-phosphate <-> H2O + Phosphoenolpyruvate | cytosol | 4.2.1.11 | g.209412.CDS.1054 or (g.209412.CDS.2957 or g.209412.CDS.730 or g.209412.CDS.2042) | -
Pyruvate Kinase | ADP + H+ + Phosphoenolpyruvate -> ATP + Pyruvate | cytosol | 2.7.1.40 | g.209412.CDS.2804 | -
L-Lactate Dehydrogenase | L-lactate + NAD+ <-> H+ + NADH + Pyruvate | cytosol | 1.1.1.27 | (g.209412.CDS.4040 or g.209412.CDS.4837) or (g.209412.CDS.4837 or g.209412.CDS.4040) | -
fructose-1-phosphate kinase | ATP + D-Fructose 1-phosphate -> ADP + D-Fructose 1,6-bisphosphate + H+ | cytosol | 2.7.1.56 | g.209412.CDS.2857 and unknown gene | -
glucose-1-phosphate adenylyltransferase | ATP + D-Glucose 1-phosphate + H+ -> ADP alpha-D-glucoside(2-) + Diphosphate | cytosol | 2.7.7.27 | g.209412.CDS.3046 and g.209412.CDS.3820 | -
ATPD-glucose 6-phosphotransferase | ATP + beta D-glucose -> ADP + beta-D-glucose 6-phosphate + H+ | cytosol | 2.7.1.1 | g.209412.CDS.3908 | -
Phosphoenolpyruvate Carboxykinase (GTP) | GTP + Oxaloacetate -> CO2 + GDP + Phosphoenolpyruvate | cytosol | 4.1.1.32 | g.209412.CDS.1775 | -
Phosphofructokinase | ATP + D-Tagatose 6-phosphate -> ADP + H+ + D-Tagatose 1,6-biphosphate | cytosol | 2.7.1.11 | (unknown gene and g.209412.CDS.2857) or g.209412.CDS.2114 or (g.209412.CDS.5115 or g.209412.CDS.5244) | -
Phosphoglycerate Mutase | D-Glycerate 2-phosphate <-> 3-Phospho-D-glycerate | cytosol | 5.4.2.1, 5.4.2.11, 5.4.2.12 | g.209412.CDS.949 | -

Genes: g.209412.CDS.2572, g.209412.CDS.3323, g.209412.CDS.853, g.209412.CDS.1384, g.209412.CDS.2827, g.209412.CDS.2386, g.209412.CDS.3628, g.209412.CDS.897, g.209412.CDS.2131, g.209412.CDS.2941, g.209412.CDS.2291, g.209412.CDS.287, g.209412.CDS.1054, g.209412.CDS.2957, g.209412.CDS.730, g.209412.CDS.2042, g.209412.CDS.969, g.209412.CDS.1904, g.209412.CDS.2174, g.209412.CDS.2080, g.209412.CDS.2857, g.209412.CDS.5079, g.209412.CDS.1417, g.209412.CDS.2052, g.209412.CDS.3046, g.209412.CDS.3820, g.209412.CDS.3908, g.209412.CDS.4040, g.209412.CDS.4837, g.209412.CDS.1821, g.209412.CDS.2535, g.209412.CDS.4483, g.209412.CDS.934, g.209412.CDS.4472, g.209412.CDS.1775, g.209412.CDS.2114, g.209412.CDS.5115, g.209412.CDS.5244, g.209412.CDS.943, g.209412.CDS.2236, g.209412.CDS.949, g.209412.CDS.5003, g.209412.CDS.2804, g.209412.CDS.1380

Subsystem: Glycolysis/gluconeogenesis